Ligases: forming carbon-oxygen bonds (EC 6.1) in the metabolic network rhea_HELPY of Helicobacter pylori (strain ATCC 700392 / 26695) (Campylobacter pylori)

- tyrosine--tRNA ligase: tRNA(Tyr) + ATP + L-tyrosine <=> diphosphate + AMP + L-Tyrosyl-tRNA(Tyr) [generic compartment 1]. Genes: HP_0774. EC 6.1.1.1
- valine--tRNA ligase: tRNA(Val) + L-valine + ATP <=> diphosphate + AMP + L-Valyl-tRNA(Val) [generic compartment 1]. Genes: HP_1153. EC 6.1.1.9
- isoleucine--tRNA ligase: tRNA(Ile) + L-isoleucine + ATP <=> diphosphate + AMP + L-Isoleucyl-tRNA(Ile) [generic compartment 1]. Genes: HP_1422. EC 6.1.1.5
- leucine--tRNA ligase: tRNA(Leu) + L-leucine + ATP <=> diphosphate + AMP + L-Leucyl-tRNA(Leu) [generic compartment 1]. Genes: HP_1547. EC 6.1.1.4
- serine--tRNA ligase: tRNA(Ser) + ATP + L-serine <=> L-seryl-tRNA(Ser) + diphosphate + AMP [generic compartment 1]. Genes: HP_1480. EC 6.1.1.11
- alanine--tRNA ligase: tRNA(Ala) + L-alanine + ATP <=> diphosphate + AMP + L-Alanyl-tRNA(Ala) [generic compartment 1]. Genes: HP_1241. EC 6.1.1.7
- methionine--tRNA ligase: tRNA(Met) + ATP + L-methionine <=> diphosphate + AMP + L-Methionyl-tRNA (Met) [generic compartment 1]. Genes: HP_0417. EC 6.1.1.10
- proline--tRNA ligase: tRNA(Pro) + L-proline + ATP <=> diphosphate + AMP + L-Prolyl-tRNA(Pro) [generic compartment 1]. Genes: HP_0238. EC 6.1.1.15
- glycine--tRNA ligase: tRNA(Gly) + ATP + glycine <=> diphosphate + AMP + Glycyl-tRNA(Gly) [generic compartment 1]. Genes: HP_0960 or HP_0972. EC 6.1.1.14
- histidine--tRNA ligase: tRNA(His) + L-histidine + ATP <=> diphosphate + AMP + L-Histidyl-tRNA(His) [generic compartment 1]. Genes: HP_1190. EC 6.1.1.21
- cysteine--tRNA ligase: tRNA(Cys) + ATP + L-cysteine <=> diphosphate + AMP + L-Cysteinyl-tRNA(Cys) [generic compartment 1]. Genes: HP_0886. EC 6.1.1.16
- aspartate--tRNA(Asn) ligase: tRNA(Asx) + L-aspartate + ATP <=> L-aspartyl-tRNA(Asx) + diphosphate + AMP [generic compartment 1]. Genes: HP_0617. EC 6.1.1.23
- phenylalanine--tRNA ligase: tRNA(Phe) + ATP + L-phenylalanine <=> diphosphate + AMP + L-Phenylalanyl-tRNA(Phe) [generic compartment 1]. Genes: HP_0403 or HP_0402. EC 6.1.1.20
- arginine--tRNA ligase: tRNA(Arg) + ATP + L-arginine <=> diphosphate + AMP + L-Arginyl-tRNA(Arg) [generic compartment 1]. Genes: HP_0319. EC 6.1.1.19
- lysine--tRNA ligase: L-lysyl-tRNA(Lys) + diphosphate + AMP <=> tRNA(Lys) + L-lysine + ATP [generic compartment 1]. Genes: HP_0182. EC 6.1.1.6
- glutamate--tRNA ligase: tRNA(Glu) + ATP + L-glutamate <=> diphosphate + AMP + L-Glutamyl-tRNA(Glu) [generic compartment 1]. Genes: HP_0476. EC 6.1.1.17
- tryptophan--tRNA ligase: tRNA(Trp) + L-tryptophan + ATP <=> diphosphate + AMP + L-Tryptophanyl-tRNA(Trp) [generic compartment 1]. Genes: HP_1253. EC 6.1.1.2
- threonine--tRNA ligase: tRNA(Thr) + ATP + L-threonine <=> diphosphate + AMP + L-Threonyl-tRNA(Thr) [generic compartment 1]. Genes: HP_0123. EC 6.1.1.3
- serine--tRNA ligase: tRNA(Sec) + ATP + L-serine <=> L-seryl-tRNA(Sec) + diphosphate + AMP [generic compartment 1]. Genes: HP_1480. EC 6.1.1.11
